Organism: Cucumis sativus
Source: MapMan bin assignment (MapMan store resource 536)

Genes assigned to this bin (2):
- csav3_3g027060
- csav3_7g006830

MapMan bin: Chromatin organisation > nucleosome remodeling > SWI/SNF chromatin remodeling complexes > core modules > component SWP73
Identifier: 12.4.1.1.3
Parent bin: Chromatin organisation > nucleosome remodeling > SWI/SNF chromatin remodeling complexes > core modules
